Fatty acid beta-oxidation in Bradyrhizobium commune

Class: Lipid metabolism. Proteins placed by automatic annotation (unreviewed entries).

Member: long-chain-acyl-CoA dehydrogenase (EC 1.3.8.8); medium-chain acyl-CoA dehydrogenase (EC 1.3.8.7). Genes: IC761_27195 (A0A7S9D2S7)
  a long-chain 2,3-saturated fatty acyl-CoA + oxidized [electron-transfer flavoprotein] + H(+) = a long-chain (2E)-enoyl-CoA + reduced [electron-transfer flavoprotein] [RHEA:17721]
  a medium-chain 2,3-saturated fatty acyl-CoA + oxidized [electron-transfer flavoprotein] + H(+) = a medium-chain (2E)-enoyl-CoA + reduced [electron-transfer flavoprotein] [RHEA:14477]
Member: 3-hydroxyacyl-CoA dehydrogenase (EC 1.1.1.35). Genes: IC761_34140 (A0A7S9D5G5), IC761_27185 (A0A7S9GXS4), IC761_05035 (A0A7S9H0J4)
  a (3S)-3-hydroxyacyl-CoA + NAD(+) = a 3-oxoacyl-CoA + NADH + H(+) [RHEA:22432]
Other members. Genes: IC761_24645 (A0A7S9D1Y9), IC761_25930 (A0A7S9D2D2), IC761_33305 (A0A7S9GYU2)
